L-valine biosynthesis in Knoellia koreensis

Class: Amino-acid biosynthesis. Proteins placed by automatic annotation (unreviewed entries).

Sub-pathway: L-valine from pyruvate
Step 1 of 4: acetolactate synthase (EC 2.2.1.6). Genes: HJG52_06645 (A0A849HEI1), ilvN (HJG52_06640, A0A849HHC9)
  2 pyruvate + H(+) = (2S)-2-acetolactate + CO2 [RHEA:25249]
Step 2 of 4: ketol-acid reductoisomerase (NADP(+)) (EC 1.1.1.86); ketol-acid reductoisomerase [NAD(P)(+)] (EC 1.1.1.383). Genes: ilvC (HJG52_06635, A0A849H762)
  (2R)-2,3-dihydroxy-3-methylbutanoate + NADP(+) = (2S)-2-acetolactate + NADPH + H(+) [RHEA:22068]
  (2R,3R)-2,3-dihydroxy-3-methylpentanoate + NADP(+) = (S)-2-ethyl-2-hydroxy-3-oxobutanoate + NADPH + H(+) [RHEA:13493]
Step 3 of 4: dihydroxy-acid dehydratase (EC 4.2.1.9). Genes: ilvD (HJG52_06650, A0A849HGB7)
  (2R,3R)-2,3-dihydroxy-3-methylpentanoate = (S)-3-methyl-2-oxopentanoate + H2O [RHEA:27694]
  (2R)-2,3-dihydroxy-3-methylbutanoate = 3-methyl-2-oxobutanoate + H2O [RHEA:24809]
Step 4 of 4: branched-chain-amino-acid transaminase (EC 2.6.1.42). Genes: HJG52_06605 (A0A849HGF6)
  L-isoleucine + 2-oxoglutarate = (S)-3-methyl-2-oxopentanoate + L-glutamate [RHEA:24801]
  L-valine + 2-oxoglutarate = 3-methyl-2-oxobutanoate + L-glutamate [RHEA:24813]
  L-leucine + 2-oxoglutarate = 4-methyl-2-oxopentanoate + L-glutamate [RHEA:18321]
